Regulon: C.cajan_22366 targets (part 1 of 2)
Species: Cajanus cajan
Database: PlantRegMap
Method: promoter motif matches that lie in conserved elements or pass the FunTFBS conservation filter

Targets with a functional binding site (FunTFBS) (408):
C.cajan_00187, C.cajan_00329, C.cajan_00732, C.cajan_00950, C.cajan_01165, C.cajan_01259, C.cajan_01516, C.cajan_01530, C.cajan_01531, C.cajan_01536, C.cajan_01541, C.cajan_01615, C.cajan_01670, C.cajan_01702, C.cajan_01859, C.cajan_01908, C.cajan_01991, C.cajan_02635, C.cajan_02718, C.cajan_02869, C.cajan_02920, C.cajan_02926, C.cajan_03113, C.cajan_03130, C.cajan_03207,
C.cajan_03276, C.cajan_03474, C.cajan_03533, C.cajan_03643, C.cajan_03723, C.cajan_03888, C.cajan_03960, C.cajan_03970, C.cajan_04016, C.cajan_04085, C.cajan_04102, C.cajan_04250, C.cajan_04268, C.cajan_04523, C.cajan_04832, C.cajan_05060, C.cajan_05116, C.cajan_05258, C.cajan_05313, C.cajan_05517, C.cajan_05624, C.cajan_05787, C.cajan_05816, C.cajan_05834, C.cajan_05875,
C.cajan_05920, C.cajan_06005, C.cajan_06187, C.cajan_06253, C.cajan_06465, C.cajan_06584, C.cajan_06618, C.cajan_06626, C.cajan_06648, C.cajan_06657, C.cajan_06712, C.cajan_06763, C.cajan_06816, C.cajan_06890, C.cajan_06931, C.cajan_06981, C.cajan_07189, C.cajan_07197, C.cajan_07242, C.cajan_07309, C.cajan_07313, C.cajan_07322, C.cajan_07362, C.cajan_07476, C.cajan_07505,
C.cajan_07513, C.cajan_07648, C.cajan_07808, C.cajan_07811, C.cajan_07824, C.cajan_08139, C.cajan_08260, C.cajan_08486, C.cajan_08674, C.cajan_08722, C.cajan_08837, C.cajan_08841, C.cajan_09166, C.cajan_09201, C.cajan_09245, C.cajan_09478, C.cajan_09715, C.cajan_09780, C.cajan_09827, C.cajan_09867, C.cajan_09878, C.cajan_10088, C.cajan_10374, C.cajan_10399, C.cajan_10469,
C.cajan_10528, C.cajan_10587, C.cajan_10592, C.cajan_10619, C.cajan_10789, C.cajan_10901, C.cajan_11314, C.cajan_11532, C.cajan_11765, C.cajan_11843, C.cajan_11852, C.cajan_11917, C.cajan_12041, C.cajan_12105, C.cajan_12184, C.cajan_12260, C.cajan_12264, C.cajan_12468, C.cajan_12528, C.cajan_12575, C.cajan_12606, C.cajan_12636, C.cajan_12657, C.cajan_12693, C.cajan_12823,
C.cajan_12833, C.cajan_12889, C.cajan_12898, C.cajan_13257, C.cajan_13274, C.cajan_13411, C.cajan_13523, C.cajan_13621, C.cajan_13650, C.cajan_13661, C.cajan_13694, C.cajan_13702, C.cajan_13724, C.cajan_13788, C.cajan_13885, C.cajan_13913, C.cajan_13997, C.cajan_14379, C.cajan_14517, C.cajan_14674, C.cajan_14685, C.cajan_14731, C.cajan_14962, C.cajan_14964, C.cajan_14998,
C.cajan_15136, C.cajan_15345, C.cajan_15359, C.cajan_15361, C.cajan_15431, C.cajan_15607, C.cajan_15799, C.cajan_15932, C.cajan_15977, C.cajan_16279, C.cajan_16299, C.cajan_16327, C.cajan_16396, C.cajan_16769, C.cajan_16790, C.cajan_16797, C.cajan_16937, C.cajan_17017, C.cajan_17209, C.cajan_17448, C.cajan_17751, C.cajan_17846, C.cajan_17863, C.cajan_17935, C.cajan_17964,
C.cajan_18202, C.cajan_18253, C.cajan_18276, C.cajan_18328, C.cajan_18444, C.cajan_18757, C.cajan_18781, C.cajan_19150, C.cajan_19172, C.cajan_19218, C.cajan_19311, C.cajan_19393, C.cajan_19587, C.cajan_19756, C.cajan_19761, C.cajan_19819, C.cajan_19892, C.cajan_19893, C.cajan_19955, C.cajan_20001, C.cajan_20128, C.cajan_20209, C.cajan_20216, C.cajan_20239, C.cajan_20460,
C.cajan_20545, C.cajan_20606, C.cajan_20741, C.cajan_20894, C.cajan_20929, C.cajan_20945, C.cajan_21024, C.cajan_21068, C.cajan_21131, C.cajan_21149, C.cajan_21366, C.cajan_21528, C.cajan_21590, C.cajan_21607, C.cajan_21767, C.cajan_21924, C.cajan_22030, C.cajan_22112, C.cajan_22148, C.cajan_22192, C.cajan_22402, C.cajan_22421, C.cajan_22438, C.cajan_22488, C.cajan_22497,
C.cajan_22514, C.cajan_22557, C.cajan_22788, C.cajan_22791, C.cajan_22935, C.cajan_23044, C.cajan_23133, C.cajan_23233, C.cajan_23258, C.cajan_23578, C.cajan_23658, C.cajan_23807, C.cajan_23876, C.cajan_24024, C.cajan_24313, C.cajan_24578, C.cajan_24626, C.cajan_24659, C.cajan_24664, C.cajan_24687, C.cajan_24724, C.cajan_24754, C.cajan_24851, C.cajan_25012, C.cajan_25146,
C.cajan_25177, C.cajan_25310, C.cajan_25482, C.cajan_25508, C.cajan_25545, C.cajan_25634, C.cajan_25820, C.cajan_25912, C.cajan_25915, C.cajan_25968, C.cajan_25981, C.cajan_26104, C.cajan_26208, C.cajan_26347, C.cajan_26432, C.cajan_26473, C.cajan_26506, C.cajan_26574, C.cajan_26753, C.cajan_26823, C.cajan_26957, C.cajan_27139, C.cajan_27157, C.cajan_27191, C.cajan_27232,
C.cajan_27238, C.cajan_27279, C.cajan_27664, C.cajan_27688, C.cajan_27787, C.cajan_27945, C.cajan_27958, C.cajan_27976, C.cajan_27988, C.cajan_27993, C.cajan_28221, C.cajan_28265, C.cajan_28297, C.cajan_28945, C.cajan_29257, C.cajan_29308, C.cajan_29446, C.cajan_29641, C.cajan_29674, C.cajan_29742, C.cajan_29842, C.cajan_29973, C.cajan_30050, C.cajan_30104, C.cajan_30187,
C.cajan_30211, C.cajan_30267, C.cajan_30614, C.cajan_30633, C.cajan_30718, C.cajan_30770, C.cajan_30777, C.cajan_30985, C.cajan_31000, C.cajan_31014, C.cajan_31554, C.cajan_31587, C.cajan_31603, C.cajan_31841, C.cajan_31933, C.cajan_32312, C.cajan_32451, C.cajan_32515, C.cajan_32748, C.cajan_32801, C.cajan_32902, C.cajan_32993, C.cajan_33012, C.cajan_33201, C.cajan_33401,
C.cajan_33588, C.cajan_33606, C.cajan_33693, C.cajan_33738, C.cajan_34019, C.cajan_34116, C.cajan_34208, C.cajan_34284, C.cajan_34434, C.cajan_34704, C.cajan_34784, C.cajan_34952, C.cajan_34954, C.cajan_35142, C.cajan_35156, C.cajan_35258, C.cajan_35372, C.cajan_35399, C.cajan_35475, C.cajan_35510, C.cajan_35511, C.cajan_35548, C.cajan_35670, C.cajan_35690, C.cajan_35997,
C.cajan_36097, C.cajan_36144, C.cajan_36153, C.cajan_36262, C.cajan_36842, C.cajan_37308, C.cajan_37321, C.cajan_37606, C.cajan_37671, C.cajan_37847, C.cajan_37870, C.cajan_37968, C.cajan_38186, C.cajan_38206, C.cajan_38595, C.cajan_38963, C.cajan_39010, C.cajan_39138, C.cajan_39531, C.cajan_39868, C.cajan_39955, C.cajan_40429, C.cajan_40435, C.cajan_40636, C.cajan_41093,
C.cajan_41385, C.cajan_41571, C.cajan_41668, C.cajan_41718, C.cajan_41827, C.cajan_41976, C.cajan_41982, C.cajan_42245, C.cajan_42406, C.cajan_42411, C.cajan_42764, C.cajan_43136, C.cajan_43209, C.cajan_43407, C.cajan_43991, C.cajan_44113, C.cajan_44163, C.cajan_44215, C.cajan_44387, C.cajan_44461, C.cajan_44945, C.cajan_45002, C.cajan_45459, C.cajan_45828, C.cajan_45853,
C.cajan_45885, C.cajan_46138, C.cajan_46227, C.cajan_46228, C.cajan_46460, C.cajan_47514, C.cajan_47530, C.cajan_48437

Targets with a motif in a conserved element (2183):
C.cajan_00011, C.cajan_00034, C.cajan_00036, C.cajan_00044, C.cajan_00047, C.cajan_00048, C.cajan_00051, C.cajan_00061, C.cajan_00062, C.cajan_00079, C.cajan_00161, C.cajan_00170, C.cajan_00216, C.cajan_00223, C.cajan_00257, C.cajan_00287, C.cajan_00305, C.cajan_00314, C.cajan_00340, C.cajan_00367, C.cajan_00369, C.cajan_00372, C.cajan_00389, C.cajan_00427, C.cajan_00429,
C.cajan_00461, C.cajan_00506, C.cajan_00513, C.cajan_00518, C.cajan_00520, C.cajan_00558, C.cajan_00569, C.cajan_00617, C.cajan_00677, C.cajan_00693, C.cajan_00695, C.cajan_00733, C.cajan_00742, C.cajan_00782, C.cajan_00799, C.cajan_00808, C.cajan_00839, C.cajan_00910, C.cajan_00954, C.cajan_00955, C.cajan_00958, C.cajan_00960, C.cajan_00962, C.cajan_00964, C.cajan_00967,
C.cajan_00992, C.cajan_01044, C.cajan_01092, C.cajan_01097, C.cajan_01145, C.cajan_01203, C.cajan_01219, C.cajan_01252, C.cajan_01313, C.cajan_01321, C.cajan_01322, C.cajan_01347, C.cajan_01365, C.cajan_01418, C.cajan_01443, C.cajan_01468, C.cajan_01479, C.cajan_01485, C.cajan_01486, C.cajan_01504, C.cajan_01548, C.cajan_01564, C.cajan_01570, C.cajan_01598, C.cajan_01607,
C.cajan_01614, C.cajan_01638, C.cajan_01675, C.cajan_01703, C.cajan_01719, C.cajan_01760, C.cajan_01770, C.cajan_01787, C.cajan_01823, C.cajan_01827, C.cajan_01835, C.cajan_01836, C.cajan_01839, C.cajan_01841, C.cajan_01858, C.cajan_01861, C.cajan_01862, C.cajan_01901, C.cajan_01907, C.cajan_01932, C.cajan_01966, C.cajan_02012, C.cajan_02049, C.cajan_02094, C.cajan_02103,
C.cajan_02110, C.cajan_02227, C.cajan_02237, C.cajan_02240, C.cajan_02304, C.cajan_02332, C.cajan_02335, C.cajan_02351, C.cajan_02376, C.cajan_02498, C.cajan_02601, C.cajan_02614, C.cajan_02616, C.cajan_02620, C.cajan_02647, C.cajan_02661, C.cajan_02672, C.cajan_02685, C.cajan_02692, C.cajan_02699, C.cajan_02701, C.cajan_02706, C.cajan_02738, C.cajan_02745, C.cajan_02769,
C.cajan_02776, C.cajan_02848, C.cajan_02882, C.cajan_02886, C.cajan_02899, C.cajan_02900, C.cajan_02903, C.cajan_02908, C.cajan_02936, C.cajan_02939, C.cajan_02951, C.cajan_02958, C.cajan_02962, C.cajan_02972, C.cajan_02973, C.cajan_02974, C.cajan_02975, C.cajan_03078, C.cajan_03102, C.cajan_03110, C.cajan_03138, C.cajan_03148, C.cajan_03185, C.cajan_03196, C.cajan_03198,
C.cajan_03216, C.cajan_03303, C.cajan_03355, C.cajan_03367, C.cajan_03370, C.cajan_03381, C.cajan_03383, C.cajan_03388, C.cajan_03393, C.cajan_03402, C.cajan_03444, C.cajan_03448, C.cajan_03449, C.cajan_03460, C.cajan_03472, C.cajan_03504, C.cajan_03519, C.cajan_03521, C.cajan_03536, C.cajan_03537, C.cajan_03549, C.cajan_03560, C.cajan_03619, C.cajan_03623, C.cajan_03624,
C.cajan_03628, C.cajan_03629, C.cajan_03630, C.cajan_03646, C.cajan_03647, C.cajan_03669, C.cajan_03709, C.cajan_03746, C.cajan_03775, C.cajan_03806, C.cajan_03814, C.cajan_03910, C.cajan_03912, C.cajan_03976, C.cajan_03979, C.cajan_04005, C.cajan_04019, C.cajan_04046, C.cajan_04065, C.cajan_04100, C.cajan_04220, C.cajan_04242, C.cajan_04256, C.cajan_04259, C.cajan_04286,
C.cajan_04289, C.cajan_04297, C.cajan_04310, C.cajan_04342, C.cajan_04344, C.cajan_04349, C.cajan_04373, C.cajan_04381, C.cajan_04386, C.cajan_04419, C.cajan_04438, C.cajan_04476, C.cajan_04477, C.cajan_04486, C.cajan_04497, C.cajan_04501, C.cajan_04508, C.cajan_04522, C.cajan_04524, C.cajan_04649, C.cajan_04667, C.cajan_04682, C.cajan_04755, C.cajan_04789, C.cajan_04811,
C.cajan_04827, C.cajan_04843, C.cajan_04881, C.cajan_04882, C.cajan_04900, C.cajan_05010, C.cajan_05014, C.cajan_05029, C.cajan_05059, C.cajan_05071, C.cajan_05077, C.cajan_05123, C.cajan_05134, C.cajan_05162, C.cajan_05168, C.cajan_05197, C.cajan_05221, C.cajan_05222, C.cajan_05225, C.cajan_05256, C.cajan_05266, C.cajan_05280, C.cajan_05306, C.cajan_05308, C.cajan_05320,
C.cajan_05326, C.cajan_05330, C.cajan_05349, C.cajan_05376, C.cajan_05377, C.cajan_05380, C.cajan_05388, C.cajan_05425, C.cajan_05426, C.cajan_05512, C.cajan_05518, C.cajan_05521, C.cajan_05527, C.cajan_05531, C.cajan_05565, C.cajan_05566, C.cajan_05575, C.cajan_05598, C.cajan_05616, C.cajan_05617, C.cajan_05621, C.cajan_05622, C.cajan_05643, C.cajan_05644, C.cajan_05650,
C.cajan_05681, C.cajan_05692, C.cajan_05710, C.cajan_05731, C.cajan_05733, C.cajan_05768, C.cajan_05775, C.cajan_05835, C.cajan_05843, C.cajan_05845, C.cajan_05847, C.cajan_05880, C.cajan_05899, C.cajan_05905, C.cajan_05907, C.cajan_05938, C.cajan_05948, C.cajan_05972, C.cajan_05994, C.cajan_06002, C.cajan_06007, C.cajan_06012, C.cajan_06014, C.cajan_06025, C.cajan_06030,
C.cajan_06032, C.cajan_06094, C.cajan_06131, C.cajan_06134, C.cajan_06197, C.cajan_06200, C.cajan_06259, C.cajan_06275, C.cajan_06276, C.cajan_06309, C.cajan_06337, C.cajan_06350, C.cajan_06359, C.cajan_06401, C.cajan_06464, C.cajan_06494, C.cajan_06502, C.cajan_06509, C.cajan_06568, C.cajan_06604, C.cajan_06606, C.cajan_06627, C.cajan_06642, C.cajan_06646, C.cajan_06656,
C.cajan_06665, C.cajan_06666, C.cajan_06671, C.cajan_06681, C.cajan_06690, C.cajan_06694, C.cajan_06698, C.cajan_06718, C.cajan_06723, C.cajan_06764, C.cajan_06783, C.cajan_06793, C.cajan_06803, C.cajan_06827, C.cajan_06845, C.cajan_06848, C.cajan_06850, C.cajan_06852, C.cajan_06853, C.cajan_06873, C.cajan_06879, C.cajan_06885, C.cajan_06896, C.cajan_06924, C.cajan_06937,
C.cajan_06953, C.cajan_06965, C.cajan_06971, C.cajan_06975, C.cajan_06983, C.cajan_07011, C.cajan_07024, C.cajan_07040, C.cajan_07045, C.cajan_07050, C.cajan_07056, C.cajan_07072, C.cajan_07090, C.cajan_07132, C.cajan_07145, C.cajan_07174, C.cajan_07192, C.cajan_07193, C.cajan_07210, C.cajan_07218, C.cajan_07225, C.cajan_07230, C.cajan_07259, C.cajan_07286, C.cajan_07287,
C.cajan_07301, C.cajan_07314, C.cajan_07341, C.cajan_07378, C.cajan_07387, C.cajan_07393, C.cajan_07396, C.cajan_07419, C.cajan_07421, C.cajan_07424, C.cajan_07458, C.cajan_07462, C.cajan_07490, C.cajan_07504, C.cajan_07512, C.cajan_07531, C.cajan_07538, C.cajan_07567, C.cajan_07569, C.cajan_07586, C.cajan_07588, C.cajan_07589, C.cajan_07599, C.cajan_07605, C.cajan_07663,
C.cajan_07683, C.cajan_07702, C.cajan_07755, C.cajan_07791, C.cajan_07817, C.cajan_07819, C.cajan_07825, C.cajan_07827, C.cajan_07839, C.cajan_07841, C.cajan_07849, C.cajan_07853, C.cajan_07854, C.cajan_07927, C.cajan_07988, C.cajan_07989, C.cajan_08009, C.cajan_08057, C.cajan_08068, C.cajan_08078, C.cajan_08089, C.cajan_08097, C.cajan_08143, C.cajan_08155, C.cajan_08165,
C.cajan_08170, C.cajan_08176, C.cajan_08179, C.cajan_08181, C.cajan_08203, C.cajan_08205, C.cajan_08228, C.cajan_08251, C.cajan_08258, C.cajan_08277, C.cajan_08297, C.cajan_08315, C.cajan_08317, C.cajan_08319, C.cajan_08325, C.cajan_08336, C.cajan_08345, C.cajan_08350, C.cajan_08352, C.cajan_08437, C.cajan_08447, C.cajan_08479, C.cajan_08483, C.cajan_08518, C.cajan_08519,
C.cajan_08541, C.cajan_08550, C.cajan_08555, C.cajan_08579, C.cajan_08597, C.cajan_08636, C.cajan_08647, C.cajan_08680, C.cajan_08705, C.cajan_08711, C.cajan_08718, C.cajan_08720, C.cajan_08725, C.cajan_08738, C.cajan_08818, C.cajan_08820, C.cajan_08827, C.cajan_08833, C.cajan_08850, C.cajan_08902, C.cajan_08940, C.cajan_08956, C.cajan_08963, C.cajan_08998, C.cajan_09006,
C.cajan_09010, C.cajan_09029, C.cajan_09032, C.cajan_09035, C.cajan_09037, C.cajan_09068, C.cajan_09085, C.cajan_09092, C.cajan_09103, C.cajan_09109, C.cajan_09114, C.cajan_09129, C.cajan_09130, C.cajan_09131, C.cajan_09145, C.cajan_09160, C.cajan_09164, C.cajan_09226, C.cajan_09241, C.cajan_09246, C.cajan_09256, C.cajan_09310, C.cajan_09334, C.cajan_09343, C.cajan_09344,
C.cajan_09345, C.cajan_09363, C.cajan_09395, C.cajan_09421, C.cajan_09450, C.cajan_09456, C.cajan_09461, C.cajan_09465, C.cajan_09489, C.cajan_09494, C.cajan_09495, C.cajan_09496, C.cajan_09504, C.cajan_09506, C.cajan_09511, C.cajan_09514, C.cajan_09522, C.cajan_09539, C.cajan_09548, C.cajan_09556, C.cajan_09563, C.cajan_09569, C.cajan_09575, C.cajan_09576, C.cajan_09579,
C.cajan_09589, C.cajan_09602, C.cajan_09605, C.cajan_09606, C.cajan_09618, C.cajan_09619, C.cajan_09652, C.cajan_09661, C.cajan_09676, C.cajan_09709, C.cajan_09713, C.cajan_09725, C.cajan_09730, C.cajan_09737, C.cajan_09744, C.cajan_09765, C.cajan_09775, C.cajan_09778, C.cajan_09787, C.cajan_09847, C.cajan_09875, C.cajan_09897, C.cajan_09904, C.cajan_09914, C.cajan_09928,
C.cajan_09932, C.cajan_09967, C.cajan_09969, C.cajan_09978, C.cajan_09988, C.cajan_10000, C.cajan_10007, C.cajan_10028, C.cajan_10044, C.cajan_10046, C.cajan_10049, C.cajan_10072, C.cajan_10076, C.cajan_10094, C.cajan_10095, C.cajan_10099, C.cajan_10115, C.cajan_10120, C.cajan_10121, C.cajan_10137, C.cajan_10142, C.cajan_10155, C.cajan_10161, C.cajan_10167, C.cajan_10182,
C.cajan_10207, C.cajan_10231, C.cajan_10234, C.cajan_10289, C.cajan_10296, C.cajan_10352, C.cajan_10361, C.cajan_10370, C.cajan_10373, C.cajan_10459, C.cajan_10472, C.cajan_10480, C.cajan_10487, C.cajan_10496, C.cajan_10538, C.cajan_10582, C.cajan_10585, C.cajan_10600, C.cajan_10604, C.cajan_10607, C.cajan_10640, C.cajan_10651, C.cajan_10670, C.cajan_10723, C.cajan_10758,
C.cajan_10777, C.cajan_10788, C.cajan_10791, C.cajan_10808, C.cajan_10833, C.cajan_10837, C.cajan_10846, C.cajan_10849, C.cajan_10861, C.cajan_10866, C.cajan_10869, C.cajan_10902, C.cajan_10911, C.cajan_10916, C.cajan_10922, C.cajan_10932, C.cajan_10934, C.cajan_10962, C.cajan_10975, C.cajan_10976, C.cajan_11000, C.cajan_11017, C.cajan_11038, C.cajan_11044, C.cajan_11047,
C.cajan_11082, C.cajan_11097, C.cajan_11101, C.cajan_11102, C.cajan_11228, C.cajan_11240, C.cajan_11248, C.cajan_11257, C.cajan_11304, C.cajan_11409, C.cajan_11416, C.cajan_11420, C.cajan_11444, C.cajan_11460, C.cajan_11473, C.cajan_11492, C.cajan_11544, C.cajan_11547, C.cajan_11572, C.cajan_11588, C.cajan_11697, C.cajan_11719, C.cajan_11723, C.cajan_11730, C.cajan_11745,
C.cajan_11762, C.cajan_11782, C.cajan_11836, C.cajan_11858, C.cajan_11860, C.cajan_11869, C.cajan_11896, C.cajan_11904, C.cajan_11913, C.cajan_11928, C.cajan_11947, C.cajan_11958, C.cajan_11968, C.cajan_11970, C.cajan_11985, C.cajan_11989, C.cajan_12062, C.cajan_12085, C.cajan_12095, C.cajan_12103, C.cajan_12148, C.cajan_12167, C.cajan_12188, C.cajan_12192, C.cajan_12230,
C.cajan_12235, C.cajan_12254, C.cajan_12257, C.cajan_12279, C.cajan_12284, C.cajan_12301, C.cajan_12303, C.cajan_12305, C.cajan_12306, C.cajan_12320, C.cajan_12324, C.cajan_12329, C.cajan_12343, C.cajan_12346, C.cajan_12369, C.cajan_12391, C.cajan_12394, C.cajan_12415, C.cajan_12433, C.cajan_12442, C.cajan_12443, C.cajan_12504, C.cajan_12506, C.cajan_12525, C.cajan_12544,
C.cajan_12546, C.cajan_12564, C.cajan_12568, C.cajan_12584, C.cajan_12585, C.cajan_12587, C.cajan_12617, C.cajan_12676, C.cajan_12699, C.cajan_12741, C.cajan_12744, C.cajan_12751, C.cajan_12752, C.cajan_12790, C.cajan_12804, C.cajan_12815, C.cajan_12836, C.cajan_12886, C.cajan_12888, C.cajan_12896, C.cajan_12897, C.cajan_12913, C.cajan_12975, C.cajan_12981, C.cajan_13005,
C.cajan_13024, C.cajan_13033, C.cajan_13104, C.cajan_13129, C.cajan_13135, C.cajan_13136, C.cajan_13163, C.cajan_13238, C.cajan_13276, C.cajan_13278, C.cajan_13293, C.cajan_13316, C.cajan_13348, C.cajan_13357, C.cajan_13376, C.cajan_13390, C.cajan_13398, C.cajan_13405, C.cajan_13416, C.cajan_13442, C.cajan_13445, C.cajan_13465, C.cajan_13489, C.cajan_13497, C.cajan_13500,
C.cajan_13533, C.cajan_13540, C.cajan_13558, C.cajan_13562, C.cajan_13594, C.cajan_13602, C.cajan_13604, C.cajan_13630, C.cajan_13642, C.cajan_13685, C.cajan_13689, C.cajan_13692, C.cajan_13697, C.cajan_13709, C.cajan_13711, C.cajan_13714, C.cajan_13739, C.cajan_13818, C.cajan_13833, C.cajan_13841, C.cajan_13855, C.cajan_13875, C.cajan_13914, C.cajan_13952, C.cajan_13987,
C.cajan_13996, C.cajan_14047, C.cajan_14062, C.cajan_14066, C.cajan_14072, C.cajan_14107, C.cajan_14181, C.cajan_14250, C.cajan_14257, C.cajan_14273, C.cajan_14286, C.cajan_14370, C.cajan_14375, C.cajan_14416, C.cajan_14465, C.cajan_14469, C.cajan_14476, C.cajan_14500, C.cajan_14507, C.cajan_14520, C.cajan_14588, C.cajan_14594, C.cajan_14619, C.cajan_14666, C.cajan_14667,
C.cajan_14689, C.cajan_14721, C.cajan_14729, C.cajan_14782, C.cajan_14813, C.cajan_14841, C.cajan_14868, C.cajan_14869, C.cajan_14898, C.cajan_15015, C.cajan_15034, C.cajan_15051, C.cajan_15089, C.cajan_15127, C.cajan_15152, C.cajan_15272, C.cajan_15350, C.cajan_15403, C.cajan_15416, C.cajan_15500, C.cajan_15520, C.cajan_15547, C.cajan_15566, C.cajan_15578, C.cajan_15580,
C.cajan_15583, C.cajan_15635, C.cajan_15661, C.cajan_15673, C.cajan_15681, C.cajan_15692, C.cajan_15693, C.cajan_15701, C.cajan_15702, C.cajan_15764, C.cajan_15833, C.cajan_15868, C.cajan_15873, C.cajan_15876, C.cajan_15879, C.cajan_15954, C.cajan_15980, C.cajan_15998, C.cajan_16001, C.cajan_16084, C.cajan_16097, C.cajan_16127, C.cajan_16151, C.cajan_16193, C.cajan_16238,
C.cajan_16244, C.cajan_16255, C.cajan_16321, C.cajan_16325, C.cajan_16332, C.cajan_16338, C.cajan_16431, C.cajan_16456, C.cajan_16458, C.cajan_16505, C.cajan_16511, C.cajan_16546, C.cajan_16551, C.cajan_16563, C.cajan_16568, C.cajan_16598, C.cajan_16612, C.cajan_16635, C.cajan_16640, C.cajan_16647, C.cajan_16709, C.cajan_16749, C.cajan_16751, C.cajan_16761, C.cajan_16781,
C.cajan_16788, C.cajan_16822, C.cajan_16831, C.cajan_16839, C.cajan_16840, C.cajan_16861, C.cajan_16866, C.cajan_16880, C.cajan_16907, C.cajan_16952, C.cajan_16977, C.cajan_17001, C.cajan_17048, C.cajan_17050, C.cajan_17061, C.cajan_17068, C.cajan_17070, C.cajan_17074, C.cajan_17095, C.cajan_17132, C.cajan_17192, C.cajan_17206, C.cajan_17215, C.cajan_17236, C.cajan_17239
